Glycerophospholipid metabolism in Pseudomonas amygdali pv. aesculi str. 2250
Subsystem of Pseudomonas_syringae_pv._aesculi_str._2250_SEED_model (yw595/SEED), a genome-scale metabolic model of Pseudomonas amygdali pv. aesculi str. 2250. It holds 6 reactions and 7 genes.
The model file names no subsystems; reactions are grouped by the subsystem or pathway that their identifiers have in BiGG, VMH, KEGG or MetaCyc, so a group may be only a fragment of its pathway.

reaction | equation | compartment | EC | gene rule | PMID
sn-Glycero-3-phosphoethanolamine glycerophosphohydrolase | H2O + Glycerophosphoethanolamine ⇌ Glycerol-3-phosphate + Aminoethanol | cytosol | 3.1.4.46 | (peg.3931 and peg.707) or (peg.2462) | -
sn-Glycerol-3-phosphate:NAD+ 2-oxidoreductase | NAD + Glycerol-3-phosphate ⇌ NADH + H+ + Glycerone-phosphate | cytosol | 1.1.1.8 | peg.600 | -
sn-Glycerol-3-phosphate:(acceptor) 2-oxidoreductase | FAD + Glycerol-3-phosphate ⇌ Glycerone-phosphate + FADH2 | cytosol | 1.1.99.5 | peg.4328 | -
sn-Glycerol-3-phosphate:NADP+ 2-oxidoreductase | NADP + Glycerol-3-phosphate ⇌ NADPH + H+ + Glycerone-phosphate | cytosol | 1.1.1.94 | peg.600 | -
sn-Glycero-3-phosphocholine glycerophosphohydrolase | H2O + Glycerophosphocholine ⇌ Glycerol-3-phosphate + Choline | cytosol | 3.1.4.46 | (peg.3931 and peg.707) or (peg.2462) | -
Ethanolamine ammonia-lyase | Aminoethanol → NH3 + Acetaldehyde | cytosol | 4.3.1.7 | peg.1603 and peg.1604 | -